Membrane Lipid Metabolism in Gracilibacillus lacisalsi DSM 19029
Subsystem of EMBL GEMs Gracilibacillus lacisalsi DSM 19029, a genome-scale metabolic model of Gracilibacillus lacisalsi DSM 19029. It holds 33 reactions and 11 genes.
The model file names no subsystems; reactions are grouped by the subsystem or pathway that their identifiers have in BiGG, VMH, KEGG or MetaCyc, so a group may be only a fragment of its pathway.

- 2 Acetyl-CoA ⇌ Acetoacetyl-CoA + CoA in the cytosol. Acetyl-CoA C-acetyltransferase (EC 2.3.1.9), encoded by WP_018932463.1 or WP_018932465.1.
- Acetoacetyl-CoA + H+ + NADH ⇌ (S)-3-Hydroxybutanoyl-CoA + NAD+ in the cytosol. 3-hydroxyacyl-CoA dehydrogenase (acetoacetyl-CoA) (EC 1.1.1.35), encoded by WP_018933001.1.
- (S)-3-Hydroxybutanoyl-CoA + NAD+ → Acetoacetyl-CoA + H+ + NADH in the cytosol. 3-hydroxyacyl-CoA dehydrogenase (acetoacetyl-CoA) (EC 1.1.1.35), encoded by WP_018932936.1.
- Acetyl-CoA + Butanoyl-CoA ⇌ 3-Oxohexanoyl-CoA + CoA in the cytosol. Acetyl-CoA C-acyltransferase (butanoyl-CoA) (r) (EC 2.3.1.9), encoded by WP_018933196.1.
- 3-Oxohexanoyl-CoA + H+ + NADH ⇌ (S)-3-Hydroxyhexanoyl-CoA + NAD+ in the cytosol. 3-hydroxyacyl-CoA dehydrogenase (3-oxohexanoyl-CoA) (EC 1.1.1.35), encoded by WP_018933001.1 or WP_018933197.1.
- (S)-3-Hydroxyhexanoyl-CoA + NAD+ → 3-Oxohexanoyl-CoA + H+ + NADH in the cytosol. 3-hydroxyacyl-CoA dehydrogenase (3-oxohexanoyl-CoA) (EC 1.1.1.35), encoded by WP_018932936.1.
- Acetyl-CoA + Hexanoyl-CoA (n-C6:0CoA) ⇌ 3-Oxooctanoyl-CoA + CoA in the cytosol. Acetyl-CoA C-acyltransferase (hexanoyl-CoA) (r) (EC 2.3.1.9), encoded by WP_018933196.1.
- 3-Oxooctanoyl-CoA + H+ + NADH ⇌ (S)-3-Hydroxyoctanoyl-CoA + NAD+ in the cytosol. 3-hydroxyacyl-CoA dehydrogenase (3-oxooctanoyl-CoA) (EC 1.1.1.35), encoded by WP_018933001.1 or WP_018933197.1.
- (S)-3-Hydroxyoctanoyl-CoA ⇌ H2O + Trans-Oct-2-enoyl-CoA in the cytosol. 3-hydroxyacyl-CoA dehydratase (3-hydroxyoctanoyl-CoA) (EC 4.2.1.74), no gene assigned.
- FAD + Octanoyl-CoA (n-C8:0CoA) ⇌ FADH2 + Trans-Oct-2-enoyl-CoA in the cytosol. Acyl-CoA dehydrogenase (octanoyl-CoA) (EC 1.3.99.3), no gene assigned.
- (S)-3-Hydroxyoctanoyl-CoA + NAD+ → 3-Oxooctanoyl-CoA + H+ + NADH in the cytosol. 3-hydroxyacyl-CoA dehydrogenase (3-oxooctanoyl-CoA) (EC 1.1.1.35), encoded by WP_018932936.1.
- Acetyl-CoA + Octanoyl-CoA (n-C8:0CoA) ⇌ 3-Oxodecanoyl-CoA + CoA in the cytosol. Acetyl-CoA C-acyltransferase (octanoyl-CoA) (r) (EC 2.3.1.9), encoded by WP_018933196.1.
- 3-Oxodecanoyl-CoA + H+ + NADH ⇌ (S)-3-Hydroxydecanoyl-CoA + NAD+ in the cytosol. 3-hydroxyacyl-CoA dehydrogenase (3-oxodecanoyl-CoA) (EC 1.1.1.35), encoded by WP_018933001.1 or WP_018933197.1.
- (S)-3-Hydroxydecanoyl-CoA + NAD+ → 3-Oxodecanoyl-CoA + H+ + NADH in the cytosol. 3-hydroxyacyl-CoA dehydrogenase (3-oxodecanoyl-CoA) (EC 1.1.1.35), encoded by WP_018932936.1.
- Acetyl-CoA + Dodecanoyl-CoA (n-C12:0CoA) ⇌ 3-Oxotetradecanoyl-CoA + CoA in the cytosol. Acetyl-CoA C-acyltransferase (dodecanoyl-CoA) (r) (EC 2.3.1.9), no gene assigned.
- 3-Oxotetradecanoyl-CoA + H+ + NADH ⇌ (S)-3-Hydroxytetradecanoyl-CoA + NAD+ in the cytosol. 3-hydroxyacyl-CoA dehydrogenase (3-oxotetradecanoyl-CoA) (EC 1.1.1.35), encoded by WP_018933001.1 or WP_018933197.1.
- (S)-3-Hydroxytetradecanoyl-CoA + NAD+ → 3-Oxotetradecanoyl-CoA + H+ + NADH in the cytosol. 3-hydroxyacyl-CoA dehydrogenase (3-oxotetradecanoyl-CoA) (EC 1.1.1.35), encoded by WP_018932936.1.
- Acetyl-CoA + Tetradecanoyl-CoA (n-C14:0CoA) ⇌ 3-Oxohexadecanoyl-CoA + CoA in the cytosol. Acetyl-CoA C-acyltransferase (tetradecanoyl-CoA) (r) (EC 2.3.1.9), encoded by WP_018933196.1.
- 3-Oxohexadecanoyl-CoA + H+ + NADH ⇌ (S)-3-Hydroxyhexadecanoyl-CoA + NAD+ in the cytosol. 3-hydroxyacyl-CoA dehydrogenase (3-oxohexadecanoyl-CoA) (EC 1.1.1.35), encoded by WP_018933001.1 or WP_018933197.1.
- (S)-3-Hydroxyhexadecanoyl-CoA ⇌ H2O + Trans-Hexadec-2-enoyl-CoA in the cytosol. 3-hydroxyacyl-CoA dehydratase (3-hydroxyhexadecanoyl-CoA) (EC 4.2.1.74), no gene assigned.
- FAD + Palmitoyl-CoA (n-C16:0CoA) ⇌ FADH2 + Trans-Hexadec-2-enoyl-CoA in the cytosol. Acyl-CoA dehydrogenase (hexadecanoyl-CoA) (EC 1.3.99.3), no gene assigned.
- Hexadecenoyl-CoA (n-C16:1CoA) ⇌ Trans-Hexadec-2-enoyl-CoA in the cytosol. 3-cis-2-trans-enoyl-CoA isomerase (EC 5.3.3.8), encoded by WP_018932936.1.
- (S)-3-Hydroxyhexadecanoyl-CoA + NAD+ → 3-Oxohexadecanoyl-CoA + H+ + NADH in the cytosol. 3-hydroxyacyl-CoA dehydrogenase (3-oxohexadecanoyl-CoA) (EC 1.1.1.35), encoded by WP_018932936.1.
- Acetyl-CoA + ATP + Bicarbonate → ADP + H+ + Malonyl-CoA + Phosphate in the cytosol. Acetyl-CoA carboxylase (EC 6.4.1.2), encoded by WP_018933733.1 and WP_018934534.1 and WP_018934535.1 and WP_026287359.1 and WP_033405116.1.
- Decanoyl-CoA (n-C10:0CoA) + FAD ⇌ Trans-Dec-2-enoyl-CoA + FADH2 in the cytosol. Acyl-CoA dehydrogenase (decanoyl-CoA) (EC 1.3.99.3), no gene assigned.
- FAD + Tetradecanoyl-CoA (n-C14:0CoA) ⇌ FADH2 + Trans-Tetradec-2-enoyl-CoA in the cytosol. Acyl-CoA dehydrogenase (tetradecanoyl-CoA) (EC 1.3.99.3), no gene assigned.
- Tetradecenoyl-CoA (n-C14:1CoA) ⇌ Trans-Tetradec-2-enoyl-CoA in the cytosol. 3-cis-2-trans-enoyl-CoA isomerase (EC 5.3.3.8), encoded by WP_018932936.1.
- FAD + Stearoyl-CoA (n-C18:0CoA) ⇌ FADH2 + Trans-Octadec-2-enoyl-CoA in the cytosol. Acyl-CoA dehydrogenase (octadecanoyl-CoA), no gene assigned.
- Octadecenoyl-CoA (n-C18:1CoA) ⇌ Trans-Octadec-2-enoyl-CoA in the cytosol. 3-cis-2-trans-enoyl-CoA isomerase (EC 5.3.3.8), encoded by WP_018932936.1.
- 3-Oxododecanoyl-CoA + H+ + NADH ⇌ (S)-3-Hydroxydodecanoyl-CoA + NAD+ in the cytosol. 3-hydroxyacyl-CoA dehydrogenase (3-oxododecanoyl-CoA) (EC 1.1.1.35), encoded by WP_018933001.1 or WP_018933197.1.
- (S)-3-Hydroxydodecanoyl-CoA + NAD+ → 3-Oxododecanoyl-CoA + H+ + NADH in the cytosol. 3-hydroxyacyl-CoA dehydrogenase (3-oxododecanoyl-CoA) (EC 1.1.1.35), encoded by WP_018932936.1.
- 3-Oxooctadecanoyl-CoA + H+ + NADH ⇌ (S)-3-Hydroxyoctadecanoyl-CoA + NAD+ in the cytosol. 3-hydroxyacyl-CoA dehydrogenase (3-oxooctadecanoyl-CoA), peroxisomal (EC 1.1.1.35), encoded by WP_018933001.1.
- (S)-3-Hydroxyoctadecanoyl-CoA + NAD+ → 3-Oxooctadecanoyl-CoA + H+ + NADH in the cytosol. 3-hydroxyacyl-CoA dehydrogenase (3-oxooctadecanoyl-CoA) (EC 1.1.1.35), encoded by WP_018932936.1.

Genes: WP_018932463.1, WP_018932465.1, WP_018933196.1, WP_018933733.1, WP_018934534.1, WP_018934535.1, WP_026287359.1, WP_033405116.1, WP_018932936.1, WP_018933001.1, WP_018933197.1